Phenylpropanoid biosynthesis in Oryza nivara

Class: Aromatic compound metabolism. Proteins placed by automatic annotation (unreviewed entries).

Member: cinnamyl-alcohol dehydrogenase (EC 1.1.1.195). Genes: ONIVA01G08400 (A0A0E0FI37)
  (E)-cinnamyl alcohol + NADP(+) = (E)-cinnamaldehyde + NADPH + H(+) [RHEA:10392]
  (E)-coniferol + NADP(+) = (E)-coniferaldehyde + NADPH + H(+) [RHEA:22444]
  (E)-sinapyl alcohol + NADP(+) = (E)-sinapaldehyde + NADPH + H(+) [RHEA:45704]
  (E)-4-coumaroyl alcohol + NADP(+) = (E)-4-coumaraldehyde + NADPH + H(+) [RHEA:45724]
  (E)-caffeyl alcohol + NADP(+) = (E)-caffeyl aldehyde + NADPH + H(+) [RHEA:45728]
Member: cinnamyl-alcohol dehydrogenase (EC 1.1.1.195). Genes: ONIVA07G10220 (A0A0E0HZR1), ONIVA09G08500 (A0A0E0IJ14)
  (E)-cinnamyl alcohol + NADP(+) = (E)-cinnamaldehyde + NADPH + H(+) [RHEA:10392]
  (E)-coniferol + NADP(+) = (E)-coniferaldehyde + NADPH + H(+) [RHEA:22444]
  (E)-4-coumaroyl alcohol + NADP(+) = (E)-4-coumaraldehyde + NADPH + H(+) [RHEA:45724]
  (E)-sinapyl alcohol + NADP(+) = (E)-sinapaldehyde + NADPH + H(+) [RHEA:45704]
  (E)-caffeyl alcohol + NADP(+) = (E)-caffeyl aldehyde + NADPH + H(+) [RHEA:45728]
Member: cinnamyl-alcohol dehydrogenase (EC 1.1.1.195). Genes: ONIVA08G09220 (A0A0E0I9I5)
  (E)-cinnamyl alcohol + NADP(+) = (E)-cinnamaldehyde + NADPH + H(+) [RHEA:10392]
  (E)-sinapyl alcohol + NADP(+) = (E)-sinapaldehyde + NADPH + H(+) [RHEA:45704]
  (E)-coniferol + NADP(+) = (E)-coniferaldehyde + NADPH + H(+) [RHEA:22444]
  (E)-4-coumaroyl alcohol + NADP(+) = (E)-4-coumaraldehyde + NADPH + H(+) [RHEA:45724]
  (E)-caffeyl alcohol + NADP(+) = (E)-caffeyl aldehyde + NADPH + H(+) [RHEA:45728]
Member: cinnamyl-alcohol dehydrogenase (EC 1.1.1.195). Genes: ONIVA09G08530 (A0A0E0IJ17)
  (E)-cinnamyl alcohol + NADP(+) = (E)-cinnamaldehyde + NADPH + H(+) [RHEA:10392]
  (E)-sinapyl alcohol + NADP(+) = (E)-sinapaldehyde + NADPH + H(+) [RHEA:45704]
  (E)-4-coumaroyl alcohol + NADP(+) = (E)-4-coumaraldehyde + NADPH + H(+) [RHEA:45724]
  (E)-coniferol + NADP(+) = (E)-coniferaldehyde + NADPH + H(+) [RHEA:22444]
  (E)-caffeyl alcohol + NADP(+) = (E)-caffeyl aldehyde + NADPH + H(+) [RHEA:45728]
Member: cinnamyl-alcohol dehydrogenase (EC 1.1.1.195). Genes: ONIVA02G08220 (A0A0E0G2Z8), ONIVA06G01080 (A0A0E0HJY4)
  (E)-cinnamyl alcohol + NADP(+) = (E)-cinnamaldehyde + NADPH + H(+) [RHEA:10392]
  (E)-4-coumaroyl alcohol + NADP(+) = (E)-4-coumaraldehyde + NADPH + H(+) [RHEA:45724]
  (E)-coniferol + NADP(+) = (E)-coniferaldehyde + NADPH + H(+) [RHEA:22444]
  (E)-sinapyl alcohol + NADP(+) = (E)-sinapaldehyde + NADPH + H(+) [RHEA:45704]
  (E)-caffeyl alcohol + NADP(+) = (E)-caffeyl aldehyde + NADPH + H(+) [RHEA:45728]
Member: cinnamyl-alcohol dehydrogenase (EC 1.1.1.195). Genes: ONIVA04G03260 (A0A0E0GY22), ONIVA04G24140 (A0A0E0H5V3), ONIVA06G01080 (A0A0E0HJY5), ONIVA09G08510 (A0A0E0IJ15)
  (E)-cinnamyl alcohol + NADP(+) = (E)-cinnamaldehyde + NADPH + H(+) [RHEA:10392]
  (E)-4-coumaroyl alcohol + NADP(+) = (E)-4-coumaraldehyde + NADPH + H(+) [RHEA:45724]
  (E)-sinapyl alcohol + NADP(+) = (E)-sinapaldehyde + NADPH + H(+) [RHEA:45704]
  (E)-coniferol + NADP(+) = (E)-coniferaldehyde + NADPH + H(+) [RHEA:22444]
  (E)-caffeyl alcohol + NADP(+) = (E)-caffeyl aldehyde + NADPH + H(+) [RHEA:45728]
Other members. Genes: ONIVA08G25490 (A0A0E0IFD3)
